Organism: Allonocardiopsis opalescens. Proteins placed by automatic annotation (unreviewed entries).

Member: molybdopterin molybdotransferase (EC 2.10.1.1). Genes: CLV72_10713 (A0A2T0PY82), CLV72_10269 (A0A2T0Q972)
  adenylyl-molybdopterin + molybdate = Mo-molybdopterin + AMP + H(+) [RHEA:35047]
Member: GTP 3',8-cyclase (EC 4.1.99.22). Genes: moaA (CLV72_104193, A0A2T0Q481)
  GTP + AH2 + S-adenosyl-L-methionine = (8S)-3',8-cyclo-7,8-dihydroguanosine 5'-triphosphate + 5'-deoxyadenosine + L-methionine + A + H(+) [RHEA:49576]
Member: cyclic pyranopterin monophosphate synthase (EC 4.6.1.17). Genes: moaC (CLV72_10268, A0A2T0Q992)
  (8S)-3',8-cyclo-7,8-dihydroguanosine 5'-triphosphate = cyclic pyranopterin phosphate + diphosphate [RHEA:49580]

Pathway: molybdopterin biosynthesis (cofactor biosynthesis) in Allonocardiopsis opalescens.
